Kalax.0041s0099 targets
Kalanchoe marnieriana, PlantRegMap

Method: promoter scan with the factor's binding motif, no further support

Genes with the motif in their promoter (559):
Kalax.0099s0070 Kalax.0134s0003 Kalax.0102s0037 Kalax.0665s0008 Kalax.0234s0044 Kalax.1249s0008 Kalax.0252s0007 Kalax.0052s0026 Kalax.0242s0015 Kalax.0803s0011 Kalax.0033s0020 Kalax.0100s0083 Kalax.0064s0081 Kalax.0333s0021 Kalax.0322s0010 Kalax.0279s0035 Kalax.0568s0022 Kalax.1612s0001 Kalax.0532s0026 Kalax.0659s0018 Kalax.0119s0071 Kalax.0028s0112 Kalax.0242s0002 Kalax.0028s0154 Kalax.1207s0003
Kalax.0396s0028 Kalax.0057s0156 Kalax.0034s0018 Kalax.0065s0023 Kalax.0112s0066 Kalax.0061s0102 Kalax.0034s0044 Kalax.0583s0012 Kalax.0319s0025 Kalax.0785s0018 Kalax.0130s0072 Kalax.0530s0035 Kalax.0234s0041 Kalax.0449s0011 Kalax.0421s0042 Kalax.0035s0041 Kalax.0010s0163 Kalax.0045s0026 Kalax.0192s0028 Kalax.0168s0059 Kalax.0502s0026 Kalax.1015s0001 Kalax.0514s0036 Kalax.0032s0071 Kalax.1093s0009
Kalax.0512s0009 Kalax.1902s0002 Kalax.0211s0016 Kalax.0088s0048 Kalax.1497s0003 Kalax.0516s0028 Kalax.0320s0003 Kalax.0237s0005 Kalax.1353s0005 Kalax.0043s0074 Kalax.0373s0022 Kalax.1448s0002 Kalax.0011s0012 Kalax.0056s0108 Kalax.0005s0007 Kalax.1129s0006 Kalax.0111s0074 Kalax.0131s0040 Kalax.1080s0012 Kalax.0733s0003 Kalax.0194s0005 Kalax.0036s0115 Kalax.0044s0137 Kalax.0363s0002 Kalax.0136s0113
Kalax.0691s0013 Kalax.1499s0003 Kalax.0053s0065 Kalax.0060s0113 Kalax.0570s0015 Kalax.0041s0095 Kalax.0179s0083 Kalax.0316s0029 Kalax.0899s0001 Kalax.0421s0011 Kalax.1297s0007 Kalax.0058s0079 Kalax.0447s0021 Kalax.0741s0012 Kalax.0602s0021 Kalax.0068s0027 Kalax.0195s0045 Kalax.0611s0013 Kalax.0192s0010 Kalax.0034s0006 Kalax.0046s0085 Kalax.0004s0303 Kalax.1584s0002 Kalax.0388s0042 Kalax.0373s0009
Kalax.0449s0012 Kalax.0104s0050 Kalax.0097s0021 Kalax.0362s0001 Kalax.0100s0058 Kalax.0005s0302 Kalax.0947s0016 Kalax.1135s0003 Kalax.0111s0075 Kalax.0028s0155 Kalax.0009s0206 Kalax.0072s0074 Kalax.0498s0020 Kalax.1486s0002 Kalax.0607s0013 Kalax.0150s0059 Kalax.0277s0052 Kalax.1411s0006 Kalax.0036s0011 Kalax.0091s0077 Kalax.0020s0049 Kalax.0277s0004 Kalax.0744s0009 Kalax.0018s0168 Kalax.0658s0011
Kalax.0516s0035 Kalax.0493s0047 Kalax.0005s0215 Kalax.0310s0057 Kalax.0773s0020 Kalax.0109s0020 Kalax.0495s0030 Kalax.0247s0039 Kalax.1300s0003 Kalax.0380s0021 Kalax.0810s0015 Kalax.0409s0035 Kalax.0193s0060 Kalax.1325s0006 Kalax.0007s0135 Kalax.0016s0024 Kalax.0475s0006 Kalax.0302s0038 Kalax.0319s0051 Kalax.0081s0049 Kalax.0001s0171 Kalax.0078s0007 Kalax.0015s0032 Kalax.0084s0030 Kalax.1092s0015
Kalax.0095s0026 Kalax.0522s0006 Kalax.0027s0122 Kalax.0039s0118 Kalax.0026s0149 Kalax.0148s0022 Kalax.1168s0006 Kalax.0093s0064 Kalax.0056s0079 Kalax.1067s0009 Kalax.0032s0166 Kalax.0173s0023 Kalax.0171s0008 Kalax.0262s0052 Kalax.0054s0064 Kalax.0039s0157 Kalax.0261s0035 Kalax.0547s0006 Kalax.0006s0065 Kalax.0004s0021 Kalax.0798s0008 Kalax.0073s0026 Kalax.0025s0085 Kalax.0747s0023 Kalax.0032s0158
Kalax.0669s0031 Kalax.0872s0004 Kalax.0334s0021 Kalax.0160s0043 Kalax.0586s0031 Kalax.0007s0165 Kalax.0196s0097 Kalax.0322s0011 Kalax.0022s0173 Kalax.0406s0002 Kalax.0054s0075 Kalax.0203s0011 Kalax.0838s0007 Kalax.0430s0032 Kalax.0079s0021 Kalax.0022s0176 Kalax.0241s0048 Kalax.0292s0004 Kalax.0351s0017 Kalax.0499s0023 Kalax.1113s0007 Kalax.0029s0060 Kalax.0267s0049 Kalax.0262s0038 Kalax.1670s0006
Kalax.0875s0018 Kalax.0375s0050 Kalax.0188s0036 Kalax.1143s0001 Kalax.0009s0033 Kalax.0009s0239 Kalax.0379s0026 Kalax.0377s0034 Kalax.0033s0116 Kalax.0236s0039 Kalax.0031s0021 Kalax.0252s0008 Kalax.0164s0071 Kalax.0013s0193 Kalax.0843s0004 Kalax.0196s0012 Kalax.1208s0006 Kalax.0850s0010 Kalax.0097s0068 Kalax.1253s0005 Kalax.0503s0009 Kalax.0740s0005 Kalax.0377s0044 Kalax.0689s0013 Kalax.0319s0015
Kalax.0300s0011 Kalax.0241s0047 Kalax.0281s0030 Kalax.0036s0053 Kalax.1186s0006 Kalax.0217s0015 Kalax.0260s0008 Kalax.0048s0086 Kalax.0669s0024 Kalax.0006s0051 Kalax.0015s0035 Kalax.0041s0122 Kalax.0672s0025 Kalax.0091s0071 Kalax.0060s0080 Kalax.0013s0222 Kalax.0281s0015 Kalax.0375s0009 Kalax.0016s0013 Kalax.0088s0010 Kalax.0073s0076 Kalax.0266s0009 Kalax.0506s0005 Kalax.0159s0040 Kalax.0045s0150
Kalax.0393s0039 Kalax.0241s0034 Kalax.0021s0089 Kalax.0095s0043 Kalax.0228s0012 Kalax.0107s0061 Kalax.0011s0067 Kalax.0037s0108 Kalax.0008s0172 Kalax.1129s0005 Kalax.0711s0024 Kalax.0089s0101 Kalax.0207s0015 Kalax.0280s0035 Kalax.0080s0064 Kalax.0483s0013 Kalax.0005s0160 Kalax.0086s0087 Kalax.0442s0036 Kalax.0294s0018 Kalax.0196s0017 Kalax.0033s0124 Kalax.0642s0007 Kalax.0479s0023 Kalax.0163s0057
Kalax.0137s0034 Kalax.0020s0155 Kalax.0175s0038 Kalax.0085s0089 Kalax.0023s0149 Kalax.0155s0037 Kalax.0783s0019 Kalax.0137s0073 Kalax.0039s0104 Kalax.0375s0015 Kalax.0025s0003 Kalax.0020s0190 Kalax.1022s0001 Kalax.0142s0066 Kalax.0353s0027 Kalax.0061s0105 Kalax.0030s0056 Kalax.0030s0050 Kalax.0038s0039 Kalax.1011s0009 Kalax.0012s0070 Kalax.0004s0202 Kalax.0606s0008 Kalax.1013s0003 Kalax.0009s0019
Kalax.0015s0160 Kalax.0160s0058 Kalax.0987s0002 Kalax.0195s0072 Kalax.1394s0001 Kalax.0522s0005 Kalax.0353s0003 Kalax.0319s0031 Kalax.0263s0042 Kalax.0336s0018 Kalax.0017s0082 Kalax.0017s0126 Kalax.0452s0035 Kalax.0062s0034 Kalax.0135s0070 Kalax.0036s0116 Kalax.1599s0002 Kalax.0277s0042 Kalax.0472s0004 Kalax.0084s0042 Kalax.0591s0020 Kalax.0266s0005 Kalax.0211s0009 Kalax.0583s0013 Kalax.0039s0182
Kalax.0012s0110 Kalax.1589s0003 Kalax.0217s0039 Kalax.1327s0004 Kalax.1176s0008 Kalax.0328s0007 Kalax.0061s0156 Kalax.0229s0069 Kalax.0205s0080 Kalax.0068s0051 Kalax.0022s0146 Kalax.0056s0150 Kalax.0130s0073 Kalax.0811s0009 Kalax.0160s0050 Kalax.0004s0097 Kalax.0637s0016 Kalax.0198s0030 Kalax.0069s0106 Kalax.0341s0053 Kalax.0565s0022 Kalax.0933s0001 Kalax.1133s0003 Kalax.0370s0038 Kalax.1037s0001
Kalax.0092s0078 Kalax.1052s0012 Kalax.0241s0052 Kalax.0004s0011 Kalax.0090s0044 Kalax.0654s0012 Kalax.0562s0016 Kalax.0164s0096 Kalax.0377s0005 Kalax.0222s0042 Kalax.0207s0013 Kalax.0312s0023 Kalax.0086s0051 Kalax.0291s0005 Kalax.0159s0047 Kalax.0001s0021 Kalax.0078s0059 Kalax.0275s0053 Kalax.0013s0191 Kalax.0159s0064 Kalax.0014s0121 Kalax.0560s0014 Kalax.0481s0007 Kalax.1297s0005 Kalax.0379s0030
Kalax.0284s0001 Kalax.0572s0001 Kalax.0250s0025 Kalax.0790s0008 Kalax.0909s0014 Kalax.0020s0185 Kalax.0204s0074 Kalax.0750s0002 Kalax.1078s0008 Kalax.0807s0015 Kalax.0064s0121 Kalax.0084s0032 Kalax.0170s0062 Kalax.0149s0027 Kalax.0091s0036 Kalax.1578s0001 Kalax.0007s0073 Kalax.0591s0005 Kalax.0217s0017 Kalax.0005s0126 Kalax.0088s0047 Kalax.0973s0009 Kalax.0815s0013 Kalax.1091s0012 Kalax.0659s0016
Kalax.0054s0069 Kalax.0252s0010 Kalax.0195s0037 Kalax.0387s0020 Kalax.0819s0002 Kalax.1361s0003 Kalax.0586s0026 Kalax.0565s0008 Kalax.0375s0016 Kalax.1099s0003 Kalax.0040s0105 Kalax.0049s0095 Kalax.0141s0030 Kalax.0198s0031 Kalax.0155s0031 Kalax.0004s0316 Kalax.0132s0070 Kalax.0110s0086 Kalax.0749s0007 Kalax.0015s0198 Kalax.0054s0078 Kalax.0029s0053 Kalax.0471s0028 Kalax.0213s0015 Kalax.0017s0083
Kalax.0667s0016 Kalax.0220s0028 Kalax.0541s0033 Kalax.0077s0083 Kalax.0073s0069 Kalax.0297s0002 Kalax.0497s0005 Kalax.0172s0074 Kalax.0136s0112 Kalax.0591s0012 Kalax.0004s0050 Kalax.0017s0125 Kalax.0008s0185 Kalax.0341s0052 Kalax.1030s0012 Kalax.0003s0030 Kalax.0103s0004 Kalax.0216s0042 Kalax.0090s0037 Kalax.0224s0036 Kalax.0052s0086 Kalax.1086s0005 Kalax.0531s0001 Kalax.0178s0084 Kalax.0108s0052
Kalax.0042s0120 Kalax.0441s0034 Kalax.0345s0016 Kalax.0002s0075 Kalax.0651s0018 Kalax.0696s0003 Kalax.0035s0119 Kalax.1416s0003 Kalax.0108s0026 Kalax.0020s0149 Kalax.0109s0051 Kalax.0347s0004 Kalax.0169s0005 Kalax.0144s0032 Kalax.0441s0013 Kalax.0030s0031 Kalax.0093s0087 Kalax.0276s0023 Kalax.0026s0142 Kalax.0006s0001 Kalax.0008s0060 Kalax.0811s0011 Kalax.0455s0019 Kalax.0494s0019 Kalax.1087s0005
Kalax.0490s0019 Kalax.0318s0004 Kalax.0022s0100 Kalax.0005s0015 Kalax.0158s0020 Kalax.0586s0022 Kalax.0345s0037 Kalax.0038s0115 Kalax.0196s0018 Kalax.0062s0012 Kalax.1221s0004 Kalax.0126s0080 Kalax.0472s0016 Kalax.0970s0005 Kalax.0060s0129 Kalax.0102s0034 Kalax.0015s0093 Kalax.0267s0043 Kalax.0229s0020 Kalax.1148s0006 Kalax.0128s0038 Kalax.0298s0002 Kalax.0375s0046 Kalax.0518s0009 Kalax.0345s0017
Kalax.0448s0002 Kalax.0308s0030 Kalax.0991s0007 Kalax.0130s0067 Kalax.1867s0001 Kalax.1171s0001 Kalax.0178s0004 Kalax.0439s0037 Kalax.0346s0003 Kalax.0036s0025 Kalax.0053s0087 Kalax.0039s0159 Kalax.0014s0111 Kalax.1454s0003 Kalax.0584s0013 Kalax.0024s0087 Kalax.0006s0221 Kalax.0849s0009 Kalax.0349s0015 Kalax.1218s0008 Kalax.0776s0016 Kalax.0263s0019 Kalax.0322s0035 Kalax.0210s0025 Kalax.0707s0012
Kalax.0152s0011 Kalax.0270s0025 Kalax.0304s0042 Kalax.0005s0058 Kalax.0161s0028 Kalax.0135s0010 Kalax.0770s0003 Kalax.0295s0017 Kalax.0611s0014 Kalax.0012s0178 Kalax.0086s0071 Kalax.0034s0017 Kalax.0342s0040 Kalax.0074s0011 Kalax.0919s0004 Kalax.0490s0015 Kalax.0116s0014 Kalax.0029s0063 Kalax.0109s0107 Kalax.0046s0094 Kalax.0541s0009 Kalax.0828s0016 Kalax.0273s0048 Kalax.0310s0029 Kalax.0022s0174
Kalax.0001s0105 Kalax.0312s0031 Kalax.0035s0065 Kalax.0038s0043 Kalax.0767s0006 Kalax.0095s0014 Kalax.0068s0093 Kalax.0023s0134 Kalax.0224s0032
